Organism: Aerococcus agrisoli. Proteins placed by automatic annotation (unreviewed entries).

Sub-pathway: IMP from hypoxanthine
Step 1 of 1: hypoxanthine phosphoribosyltransferase (EC 2.4.2.8). Genes: hpt (EF384_05155, A0A3N4H5X9)
  GMP + diphosphate = guanine + 5-phospho-alpha-D-ribose 1-diphosphate [RHEA:25424]
  IMP + diphosphate = hypoxanthine + 5-phospho-alpha-D-ribose 1-diphosphate [RHEA:17973]

Pathway: IMP biosynthesis via salvage pathway (purine metabolism) in Aerococcus agrisoli.
